Nucleotide interconversion in Bacteroides eggerthii DSM 20697
Subsystem of AGORA2 Bacteroides eggerthii DSM 20697, a genome-scale metabolic model of Bacteroides eggerthii DSM 20697, version 2.01. It holds 54 reactions and 31 genes.

1. 2,3-Cyclic UMP 3-nucleotidohydrolase (23PDE2), EC 3.1.4.16
   2,3-cyclic UMP(1-) + H2O -> 3-UMP(2-) + H+  (cytosol)
   Genes: 483216.6.peg.1022 or 483216.6.peg.1935

2. 2,3-Cyclic CMP 3-nucleotidohydrolase (23PDE4), EC 3.1.4.16
   2,3-Cyclic CMP + H2O -> 3-cmp + H+  (cytosol)
   Genes: 483216.6.peg.1022 or 483216.6.peg.1935

3. 2,3-Cyclic AMP 3-nucleotidohydrolase (23PDE7), EC 3.1.4.16
   2,3-Cyclic AMP + H2O -> 3-AMP(2-) + H+  (cytosol)
   Genes: 483216.6.peg.1022 or 483216.6.peg.1935

4. 2,3-Cyclic GMP 3-nucleotidohydrolase (23PDE9), EC 3.1.4.16
   2,3-Cyclic GMP + H2O -> 3-GMP + H+  (cytosol)
   Genes: 483216.6.peg.1022 or 483216.6.peg.1935

5. Adenylate Kinase (ADK1), EC 2.7.4.3
   AMP + ATP <-> 2 ADP  (cytosol)
   Genes: 483216.6.1618_17.peg

6. adenylate kinase (dTTP) (ADK10)
   AMP + dTTP <-> ADP + dTDP  (cytosol)
   Genes: 483216.6.1618_17.peg

7. Adentylate Kinase (GTP) (ADK3), EC 2.7.4.10, 2.7.4.4
   AMP + GTP <-> ADP + GDP  (cytosol)
   Genes: 483216.6.1618_17.peg

8. ADPribose Diphosphatase (ADPRDP), EC 3.6.1.13
   ADPribose + H2O -> AMP + 2 H+ + alpha-D-Ribose 5-phosphate  (cytosol)
   Genes: 483216.6.peg.257

9. Adenylyl-Selenate Kinase (ADSELK), EC 2.7.1.25
   Adenylylselenate + ATP -> 3-Phosphoadenylylselenate + ADP + H+  (cytosol)
   Genes: 483216.6.peg.1213

10. Adenylosuccinate Synthase (ADSS), EC 6.3.4.4
   L-aspartate + GTP + IMP -> N6-(1,2-Dicarboxyethyl)-AMP + GDP + 2 H+ + phosphate  (cytosol)
   Genes: 483216.6.1685.peg

11. AMP nucleosidase (AMPN), EC 3.2.2.4
   AMP + H2O -> Adenine + alpha-D-Ribose 5-phosphate  (cytosol)
   Genes: 483216.6.peg.2283

12. Purine-Nucleoside Phosphorylase (Adenosine) (PUNP1), EC 2.4.2.1
   Adenosine + phosphate <-> Adenine + alpha-D-Ribose 1-phosphate  (cytosol)
   Genes: 483216.6.peg.1092 or 483216.6.peg.478

13. Purine-Nucleoside Phosphorylase (Xanthosine) (PUNP7), EC 2.4.2.-, 2.4.2.1
   phosphate + xanthosine <-> alpha-D-Ribose 1-phosphate + Xanthine  (cytosol)
   Genes: 483216.6.peg.1092 or 483216.6.peg.478

14. 3, 5-Bisphosphate Nucleotidase (BPNT), EC 3.1.3.7, 3.1.3.97
   H2O + adenosine 3,5-bismonophosphate(4-) -> AMP + phosphate  (cytosol)
   Genes: 483216.6.peg.1211

15. CTP Synthase (NH3) (CTPS1), EC 6.3.4.2
   ATP + Ammonium + UTP -> ADP + CTP + 2 H+ + phosphate  (cytosol)
   Genes: 483216.6.peg.2153

16. adenylate kinase (CTP) (ADK5)
   AMP + CTP <-> ADP + CDP  (cytosol)
   Genes: 483216.6.1618_17.peg

17. Cytidylate Kinase (CMP) (CYTK1), EC 2.7.4.14, 2.7.4.25
   ATP + CMP <-> ADP + CDP  (cytosol)
   Genes: 483216.6.peg.223 or 483216.6.peg.280

18. ribonucleoside-triphosphate reductase (CTP) (RNTR3), EC 1.17.4.2
   CTP + Reduced thioredoxin -> dCTP + H2O + Oxidized thioredoxin  (cytosol)
   Genes: 483216.6.peg.1400

19. adenylate kinase (dCTP) (ADK8)
   AMP + dCTP <-> ADP + dCDP  (cytosol)
   Genes: 483216.6.1618_17.peg

20. Cytidylate Kinase (dCMP) (CYTK2), EC 2.7.4.13, 2.7.4.14, 2.7.4.25
   ATP + dCMP <-> ADP + dCDP  (cytosol)
   Genes: 483216.6.peg.223 or 483216.6.peg.280

21. ATPcytidine 5-Phosphotransferase (CYTDK1), EC 2.7.1.213, 2.7.1.48
   ATP + Cytidine -> ADP + CMP + H+  (cytosol)
   Genes: 483216.6.peg.2557 or 483216.6.peg.2816

22. cytidine kinase (GTP) (CYTDK2), EC 2.7.1.213, 2.7.1.48
   Cytidine + GTP -> CMP + GDP + H+  (cytosol)
   Genes: 483216.6.peg.2557 or 483216.6.peg.2816

23. ITPcytidine 5-phosphotransferase (CYTDK3), EC 2.7.4.14
   Cytidine + ITP(3-) -> CMP + H+ + IDP(3-)  (cytosol)
   Genes: 483216.6.peg.223 or 483216.6.peg.280

24. UTPcytidine 5-phosphotransferase (CYTDK4), EC 2.7.1.48
   Cytidine + UTP -> CMP + H+ + UDP  (cytosol)
   Genes: 483216.6.peg.2557 or 483216.6.peg.2816

25. Deoxyguanylate Kinase (dGMP:ATP) (DGK1), EC 2.7.4.12, 2.7.4.13, 2.7.4.8
   ATP + dGMP <-> ADP + dGDP  (cytosol)
   Genes: 483216.6.peg.345

26. adenylate kinase (dGTP) (ADK9)
   AMP + dGTP <-> ADP + dGDP  (cytosol)
   Genes: 483216.6.1618_17.peg

27. Deoxyuridine Kinase (ATP:Deoxyuridine) (DURIK1), EC 2.7.1.145, 2.7.1.21
   ATP + Deoxyuridine -> ADP + dUMP + H+  (cytosol)
   Genes: 483216.6.peg.1285

28. Thymidylate Synthase (TMDS), EC 2.1.1.45
   dUMP + 5,10-Methylenetetrahydrofolate -> 7,8-Dihydrofolate + dTMP  (cytosol)
   Genes: 483216.6.295_20.peg

29. DTMP Kinase (DTMPK), EC 2.7.4.12, 2.7.4.13, 2.7.4.9
   ATP + dTMP -> ADP + dTDP  (cytosol)

30. ATP:dUMP Phosphotransferase (URIDK3), EC 3.2.1.18
   ATP + dUMP <-> ADP + dUDP  (cytosol)
   Genes: 483216.6.peg.1455

31. adenylate kinase (dUTP) (ADK11)
   AMP + dUTP <-> ADP + dUDP  (cytosol)
   Genes: 483216.6.1618_17.peg

32. Deoxyuridine Phosphorylase (DURIPP), EC 2.4.2.1, 2.4.2.2, 2.4.2.3, 2.4.2.4
   Deoxyuridine + phosphate <-> 2-Deoxy-D-ribose 1-phosphate + uracil  (cytosol)
   Genes: 483216.6.peg.1092 or 483216.6.peg.478

33. IMP Dehydrogenase (IMPD), EC 1.1.1.205
   H2O + IMP + NAD+ -> H+ + NADH + Xanthosine 5-phosphate  (cytosol)
   Genes: 483216.6.905_19.peg

34. GMP Synthase (GMPS2), EC 6.3.5.2
   ATP + L-glutamine + H2O + Xanthosine 5-phosphate -> AMP + L-glutamate + GMP + 2 H+ + Diphosphate  (cytosol)
   Genes: 483216.6.19_17.peg

35. Guanylate Kinase (GMP:ATP) (GK1), EC 2.7.4.8
   ATP + GMP <-> ADP + GDP  (cytosol)
   Genes: 483216.6.peg.345

36. guanylate kinase (GMPdATP) (GK2), EC 2.7.4.8
   dATP + GMP <-> dADP + GDP  (cytosol)
   Genes: 483216.6.peg.345

37. adenylate kinase (dATP) (ADK7)
   AMP + dATP <-> ADP + dADP  (cytosol)
   Genes: 483216.6.1618_17.peg

38. ATP:AMP Phosphotransferase Ec:2.7.4.11 (r0345)
   ATP + dAMP(2-) <-> ADP + dADP  (cytosol)
   Genes: 483216.6.peg.1618

39. 5-Nucleotidase (GMP) (NTD9), EC 3.1.3.5
   GMP + H2O -> Guanosine + phosphate  (cytosol)
   Genes: 483216.6.peg.1935 or (483216.6.peg.2643 and 483216.6.peg.2644)

40. 5-Nucleotidase (XMP) (NTD10), EC 3.1.3.5
   H2O + Xanthosine 5-phosphate -> phosphate + xanthosine  (cytosol)
   Genes: 483216.6.peg.1935 or (483216.6.peg.2643 and 483216.6.peg.2644)

41. 5-Nucleotidase (dAMP) (NTD6), EC 3.1.3.5, 3.1.3.89
   dAMP(2-) + H2O -> 2-deoxyadenosine + phosphate  (cytosol)
   Genes: 483216.6.peg.1935 or (483216.6.peg.2643 and 483216.6.peg.2644)

42. 5-Nucleotidase (AMP) (NTD7), EC 3.1.3.5
   AMP + H2O -> Adenosine + phosphate  (cytosol)
   Genes: 483216.6.peg.1935 or (483216.6.peg.2643 and 483216.6.peg.2644)

43. 5-Nucleotidase (dGMP) (NTD8), EC 3.1.3.5, 3.1.3.89
   dGMP + H2O -> Deoxyguanosine + phosphate  (cytosol)
   Genes: 483216.6.peg.1935 or (483216.6.peg.2643 and 483216.6.peg.2644)

44. guanosine-3,5-bis(diphosphate) 3-diphosphatase (PPGPPDP), EC 3.1.7.2
   H2O + Guanosine 3,5-bis(diphosphate) -> GDP + Diphosphate  (cytosol)
   Genes: 483216.6.peg.1500

45. ribonucleoside-triphosphate reductase (ATP) (RNTR1), EC 1.17.4.2
   ATP + Reduced thioredoxin -> dATP + H2O + Oxidized thioredoxin  (cytosol)
   Genes: 483216.6.peg.1400

46. ribonucleoside-triphosphate reductase (GTP) (RNTR2), EC 1.17.4.2
   GTP + Reduced thioredoxin -> dGTP + H2O + Oxidized thioredoxin  (cytosol)
   Genes: 483216.6.peg.1400

47. Nucleoside triphosphate tripolyhydrolase (NTPTP1), EC 3.1.5.1
   dGTP + H2O -> Deoxyguanosine + triphosphate(5-)  (cytosol)
   Genes: 483216.6.peg.1601 or 483216.6.peg.3245

48. adenylate kinase (Inorganic triphosphate) (ADK2), EC 2.7.4.3
   AMP + triphosphate(5-) <-> ADP + Diphosphate  (cytosol)
   Genes: 483216.6.peg.1618

49. ribonucleoside-triphosphate reductase (UTP) (RNTR4), EC 1.17.4.2
   Reduced thioredoxin + UTP -> dUTP + H2O + Oxidized thioredoxin  (cytosol)
   Genes: 483216.6.peg.1400

50. Sulfate Adenylyltransferase (SADT), EC 2.7.7.4
   ATP + H+ + sulfate -> 5-adenylyl sulfate(2-) + Diphosphate  (cytosol)
   Genes: 483216.6.1214_10.peg or 483216.6.1215_9.peg

51. Adenylyl-Sulfate Kinase (ADSK), EC 2.7.1.25
   5-adenylyl sulfate(2-) + ATP -> ADP + H+ + Phosphoadenosine phosphosulfate  (cytosol)
   Genes: 483216.6.1213.peg

52. Thymidine Kinase (ATP:Thymidine) (TMDK1), EC 2.7.1.145, 2.7.1.21
   ATP + Thymidine -> ADP + dTMP + H+  (cytosol)
   Genes: 483216.6.peg.1285

53. UMP Kinase (UMPK), EC 2.7.4.14, 2.7.4.22, 2.7.4.4
   ATP + UMP <-> ADP + UDP  (cytosol)
   Genes: 483216.6.peg.1455

54. Uridine triphosphate:AMP phosphotransferase (UTPATPT), EC 2.7.4.10
   AMP + UTP <-> ADP + UDP  (cytosol)
   Genes: 483216.6.1618_17.peg